L-lysine biosynthesis via DAP pathway in Galdieria sulphuraria

Class: Amino-acid biosynthesis. Proteins placed by automatic annotation (unreviewed entries).

Sub-pathway: (S)-tetrahydrodipicolinate from L-aspartate
Step 1 of 4: aspartate kinase (EC 2.7.2.4). Genes: Gasu_13460 (M2XMI8)
  L-aspartate + ATP = 4-phospho-L-aspartate + ADP [RHEA:23776]
Step 1 of 4: aspartate kinase (EC 2.7.2.4); homoserine dehydrogenase (EC 1.1.1.3). Genes: Gasu_45520 (M2XWA5)
  L-aspartate + ATP = 4-phospho-L-aspartate + ADP [RHEA:23776]
  L-homoserine + NADP(+) = L-aspartate 4-semialdehyde + NADPH + H(+) [RHEA:15761]
Step 2 of 4: aspartate-semialdehyde dehydrogenase (EC 1.2.1.11). Genes: Gasu_31010 (M2Y0W9)
  L-aspartate 4-semialdehyde + phosphate + NADP(+) = 4-phospho-L-aspartate + NADPH + H(+) [RHEA:24284]
Step 3 of 4: 4-hydroxy-tetrahydrodipicolinate synthase (EC 4.3.3.7). Genes: Gasu_29240 (M2Y1A0)
  L-aspartate 4-semialdehyde + pyruvate = (2S,4S)-4-hydroxy-2,3,4,5-tetrahydrodipicolinate + H2O + H(+) [RHEA:34171]

Sub-pathway: DL-2,6-diaminopimelate from LL-2,6-diaminopimelate
Step 1 of 1: diaminopimelate epimerase (EC 5.1.1.7). Genes: Gasu_06920 (M2Y8W8)
  (2S,6S)-2,6-diaminopimelate = meso-2,6-diaminopimelate [RHEA:15393]
